L-threonine biosynthesis in Marinobacter subterrani

Class: Amino-acid biosynthesis. Proteins placed by automatic annotation (unreviewed entries).

Sub-pathway: L-threonine from L-aspartate
Step 1 of 5: aspartate kinase (EC 2.7.2.4). Genes: Msub_10154 (A0A0J7J7U8)
  L-aspartate + ATP = 4-phospho-L-aspartate + ADP [RHEA:23776]
Step 2 of 5: aspartate-semialdehyde dehydrogenase (EC 1.2.1.11). Genes: Msub_10723 (A0A0J7J7R2)
  L-aspartate 4-semialdehyde + phosphate + NADP(+) = 4-phospho-L-aspartate + NADPH + H(+) [RHEA:24284]
Step 3 of 5: homoserine dehydrogenase (EC 1.1.1.3). Genes: Msub_11396 (A0A0J7JAJ3)
  L-homoserine + NAD(+) = L-aspartate 4-semialdehyde + NADH + H(+) [RHEA:15757]
Step 5 of 5: threonine synthase (EC 4.2.3.1). Genes: Msub_11395 (A0A0J7JBJ9)
  O-phospho-L-homoserine + H2O = L-threonine + phosphate [RHEA:10840]
